Organism: Ricinus communis
Source: PlantRegMap
Method: promoter scan with the factor's binding motif, no further support

Genes with the motif in their promoter (333):
29841.t000151, 29680.t000041, 29908.t000115, 29660.t000031, 32081.t000001, 29801.t000168, 35819.t000003, 29807.t000005, 32742.t000002, 28973.t000001, 28842.t000019, 30170.t000575, 29727.t000016, 32463.t000001, 37353.t000002, 29568.t000004, 29844.t000076, 30170.t000263, 30078.t000121, 29656.t000015, 28752.t000008, 30138.t000166, 44777.t000002, 30174.t000057, 29728.t000002,
29726.t000190, 31136.t000003, 30128.t000106, 29596.t000034, 34522.t000003, 30170.t000428, 29661.t000051, 31136.t000002, 59466.t000002, 29736.t000094, 30131.t000403, 56116.t000001, 29903.t000001, 30128.t000366, 36427.t000001, 30147.t000265, 30133.t000007, 28470.t000014, 29726.t000041, 28791.t000001, 29662.t000010, 27509.t000002, 45299.t000002, 29904.t000102, 29838.t000092,
30190.t000065, 29801.t000063, 30147.t000522, 27530.t000005, 50802.t000001, 29883.t000022, 46946.t000001, 28124.t000009, 39934.t000002, 29726.t000042, 30205.t000020, 29780.t000072, 30059.t000012, 29689.t000004, 29719.t000021, 28791.t000002, 30138.t000099, 30170.t000670, 30170.t000767, 29917.t000092, 33823.t000001, 31461.t000001, 31127.t000002, 29822.t000147, 29264.t000001,
30131.t000232, 29841.t000023, 30712.t000002, 29212.t000003, 30073.t000076, 29912.t000300, 59297.t000001, 30156.t000058, 29804.t000012, 33674.t000001, 52283.t000002, 30054.t000021, 29908.t000055, 29732.t000016, 29933.t000025, 30183.t000003, 30068.t000023, 29340.t000001, 30846.t000001, 30190.t000088, 29799.t000001, 30129.t000022, 29790.t000047, 29905.t000019, 29626.t000005,
30131.t000273, 30068.t000009, 29757.t000032, 30190.t000518, 29884.t000006, 42091.t000002, 29126.t000002, 29881.t000005, 35203.t000001, 27472.t000011, 30147.t000606, 29851.t000001, 29973.t000007, 30607.t000001, 29724.t000045, 35328.t000001, 30147.t000045, 30169.t000196, 34920.t000002, 29841.t000061, 30170.t000676, 29333.t000063, 30374.t000001, 46351.t000001, 33823.t000002,
27839.t000004, 29060.t000002, 29626.t000004, 40709.t000002, 50975.t000002, 30190.t000156, 36406.t000002, 30032.t000002, 45925.t000001, 29923.t000021, 31409.t000003, 30204.t000060, 27426.t000004, 27561.t000014, 31438.t000002, 52054.t000001, 35849.t000001, 29629.t000039, 30193.t000010, 29682.t000009, 30374.t000002, 30957.t000001, 29901.t000013, 29836.t000001, 32463.t000003,
29751.t000078, 30055.t000064, 30148.t000016, 29475.t000003, 53986.t000001, 45299.t000001, 29948.t000027, 30156.t000050, 29933.t000008, 29929.t000134, 29943.t000005, 29703.t000007, 30041.t000003, 29788.t000001, 38207.t000001, 29991.t000026, 47514.t000001, 31083.t000002, 27835.t000001, 43328.t000001, 30170.t000223, 28202.t000006, 29736.t000049, 29827.t000067, 31334.t000002,
30110.t000014, 29703.t000008, 30076.t000270, 30170.t000669, 29841.t000102, 30712.t000001, 29129.t000002, 29848.t000050, 29687.t000006, 60473.t000001, 30138.t000170, 50659.t000001, 29641.t000025, 29060.t000001, 51811.t000001, 30909.t000001, 29912.t000210, 29917.t000056, 27859.t000004, 30147.t000584, 35149.t000001, 29932.t000010, 29955.t000021, 29868.t000016, 58237.t000002,
29991.t000041, 27964.t000021, 30226.t000045, 29638.t000020, 52783.t000002, 28858.t000002, 31135.t000001, 30137.t000003, 30170.t000051, 41571.t000001, 29851.t000078, 29932.t000008, 28686.t000002, 39934.t000001, 30131.t000233, 30143.t000035, 29942.t000030, 30128.t000386, 30076.t000207, 30170.t000005, 30041.t000002, 29496.t000002, 42929.t000001, 30190.t000266, 30146.t000184,
29933.t000026, 50975.t000001, 28670.t000002, 31561.t000002, 30170.t000667, 30101.t000012, 29044.t000002, 30147.t000744, 30226.t000034, 28226.t000012, 29904.t000058, 29743.t000006, 29917.t000010, 30068.t000141, 36891.t000001, 46450.t000002, 30506.t000002, 30147.t000551, 30190.t000581, 30146.t000149, 29889.t000094, 28629.t000028, 29629.t000094, 30190.t000484, 29863.t000064,
28603.t000009, 30976.t000002, 28644.t000049, 27497.t000002, 57238.t000002, 50997.t000001, 48267.t000001, 29726.t000011, 27800.t000002, 30055.t000050, 30171.t000007, 31618.t000003, 30170.t000700, 30156.t000057, 29785.t000037, 29955.t000022, 32769.t000001, 31328.t000001, 30170.t000378, 37812.t000005, 55994.t000001, 28460.t000003, 30170.t000602, 27719.t000003, 60495.t000001,
30193.t000008, 29791.t000004, 30129.t000014, 27380.t000003, 27990.t000001, 54113.t000004, 34595.t000002, 29647.t000097, 30162.t000050, 30024.t000050, 29912.t000227, 30115.t000061, 55625.t000001, 29404.t000003, 45925.t000002, 29790.t000040, 30310.t000002, 29706.t000034, 27471.t000012, 29404.t000002, 27692.t000001, 57154.t000001, 30189.t000028, 32616.t000001, 29929.t000065,
30113.t000024, 31192.t000001, 29877.t000022, 29765.t000001, 27613.t000035, 30174.t000384, 44918.t000001, 30147.t000219, 28255.t000002, 29640.t000016, 29917.t000023, 31127.t000001, 33651.t000001, 30128.t000491, 29630.t000039, 29636.t000001, 29883.t000070, 29736.t000064, 33987.t000001, 29794.t000081, 29070.t000004, 29613.t000020, 29794.t000019, 34920.t000003, 28644.t000011,
30174.t000065, 30147.t000799, 55994.t000002, 29908.t000269, 27652.t000002, 29794.t000183, 30075.t000036, 47825.t000001

Regulon: 30026.t000049 targets
